4-amino-2-methyl-5-diphosphomethylpyrimidine biosynthesis

Organism: Salvia miltiorrhiza Bunge
Source: RedsageCyc enzyme list, placed on PMN pathways by enzyme name (computationally predicted pathway/genome database)

Identifier: PWY-6890
Synonyms: HMP-PP biosynthesis
Pathway class: 4-amino-2-methyl-5-diphosphomethylpyrimidine biosynthesis
Part of: superpathway of thiamine diphosphate biosynthesis III (eukaryotes)
Linked pathways: 5-amino-1-(5-phospho-β-D-ribosyl)imidazole -> 5-Aminoimidazole Ribonucleotide Biosynthesis; 4-amino-2-methyl-5-(diphosphooxymethyl)pyrimidine -> thiamine diphosphate biosynthesis I (E. coli); 5-amino-1-(5-phospho-β-D-ribosyl)imidazole -> 5-aminoimidazole ribonucleotide biosynthesis I -> 5-aminoimidazole ribonucleotide biosynthesis II; 4-amino-2-methyl-5-(diphosphooxymethyl)pyrimidine -> thiamine diphosphate biosynthesis I (E. coli)
Evidence in the reference record: experimental

Summary (from the reference record of this pathway):
General Background Thiamin diphosphate, also known as vitamin B1, is known to play a fundamental role in energy metabolism. It is an essential cofactor for a variety of enzymes such as transketolase, pyruvate dehydrogenase, pyruvate decarboxylase, and α-ketoglutarate dehydrogenase [PMID 15326535]. Its discovery followed from the original early research on the anti-beriberi factor found in rice bran. Beriberi, a neurological disease, was particularly prevalent in Asia, where the refining of rice resulted in the removal of the thiamin-containing husk. Thiamin is synthesized de novo by microorganisms, plants and some lower eukaryotes (e.g. Plasmodium), but not by higher eukaryotes, which must obtain it through their diet. Thiamin biosynthesis is composed of the separate formation of the pyrimidine and thiazole moieties, which are subsequently coupled to form thiamine phosphate (see for example thiamine diphosphate biosynthesis II (Bacillus)). About This Pathway This pathway describes the synthesis of the pyrimidine moiety of thiamin. Starting with 5-amino-1-(5-phospho-β-D-ribosyl)imidazole, an intermdiate in purine biosynthesis, two enzymatic steps, catalyzed by ThiC and ThiD, produce 4-amino-2-methyl-5-(diphosphomethyl)pyrimidine. The first reaction is one of the most complicated rearrangement reactions known. The ThiC enzyme belongs to the radical SAM family, all members of which utilize S-adenosyl-L-methionine (SAM) to generate an 5'-deoxyadenosyl radical that in turn serves as an oxidant for a wide variety of enzymatic reactions [PMID 18953358]. The first stage of catalysis is the reduction of SAM to produce L-methionine and a 5-deoxyadenosyl radical, which is generated at the active site. The radical reacts directly with the substrate to catalyze a complex rearrangement reaction that includes two iterative hydrogen atom abstractions (which necessitates the regeneration of the radical following the first abstraction). C1' and C3' of the substrate, which are not inorporated into the product, are converted to formate and carbon monoxide, respectively [PMID 20886485]. The second enzyme, ThiD, is a simple kinase. It is a bifunctional enzyme, and can also phosphorylate 4-amino-2-methyl-5-pyrimidinemethanol, as a part of a thiamin salvage pathway (see thiamine salvage II) [PMID 14973012].

Reaction steps:
1. S-adenosyl-L-methionine + 5-amino-1-(5-phospho-β-D-ribosyl)imidazole => 4-amino-2-methyl-5-(phosphooxymethyl)pyrimidine + 5'-deoxyadenosine + L-methionine + formate + carbon monoxide + 3 H+ (EC 4.1.99.17; PYRIMSYN1-RXN)
   enzyme: phosphomethylpyrimidine synthase, encoded by SMIL_00001768
2. 4-amino-2-methyl-5-(phosphooxymethyl)pyrimidine + ATP => 4-amino-2-methyl-5-(diphosphooxymethyl)pyrimidine + ADP (EC 2.7.4.7; PYRIMSYN3-RXN)
   no enzyme is linked to this step in the database

Genes (1): SMIL_00001768
